UDP-N-acetyl-alpha-D-glucosamine biosynthesis in Acaryochloris thomasi RCC1774

Class: Nucleotide-sugar biosynthesis. Proteins placed by automatic annotation (unreviewed entries).

Sub-pathway: UDP-N-acetyl-alpha-D-glucosamine from N-acetyl-alpha-D-glucosamine 1-phosphate
Step 1 of 1: UDP-N-acetylglucosamine diphosphorylase (EC 2.7.7.23); glucosamine-1-phosphate N-acetyltransferase (EC 2.3.1.157). Genes: glmU_1 (C1752_01792, A0A2W1JJZ5)
  N-acetyl-alpha-D-glucosamine 1-phosphate + UTP + H(+) = UDP-N-acetyl-alpha-D-glucosamine + diphosphate [RHEA:13509]
  alpha-D-glucosamine 1-phosphate + acetyl-CoA = N-acetyl-alpha-D-glucosamine 1-phosphate + CoA + H(+) [RHEA:13725]
